# Mitophagy - animal - Bos taurus (cow)
KEGG pathway bta04137
Organism: Bos taurus (cow) (Eukaryotes > Animals > Mammals > Artiodactyla)
The steps and any description are KEGG's general ones. This genome's genes are matched to them by orthology.
Class: Cellular Processes > Transport and catabolism

Mitochondria act as the energy powerhouse of the cell, and are essential for eukaryotic cells to grow and function normally. However, deleterious byproducts of oxidative phosphorylation process called reactive oxidative species (ROS) lead to mitochondrial dysfunction. If the damage is too excessive to be repaired, such mitochondria are selectively recognized and targeted for degradation by a specific mode of autophagy, termed mitophagy. The loss of the mitochondrial membrane potential can induce mitophagy, involving the kinase PINK1 and the E3 ligase Parkin. PINK1 serves as the sensor for the mitochondrial depolarization and recruits Parkin, followed by ubiquitin-dependent recruitment of mitophagy receptors. There are also several PINK1/Parkin-independent mitophagy pathways, in which a group of LIR-containing receptors are required in response to different stimuli. Mitophagy contributes to the maintenance of a healthy mitochondrial network and the prevention of programmed cell death.

[Interactions and regulation (reference wiring, genes placed by orthology)]
- AMFR activates the complex of UBA52 group (UBA52, RPS27A, UBB, UBC, 784843 [RP-L40e], 132344841 [RP-S27Ae]) + MFN1 group (MFN1, MFN2, RHOT1, RHOT2, FKBP8, TOMM70) by ubiquitination.
- SMURF1/SMURF2 activates the complex of UBA52 group + MFN1 group by ubiquitination.
- TRAF2 activates the complex of UBA52 group + MFN1 group by ubiquitination.
- MARCHF5/100336369 [MARCH5] activates the complex of UBA52 group + MFN1 group by ubiquitination.
- AMBRA1 activates PINK1 and HUWE1.
- PINK1 activates BCL2L1 by phosphorylation.
- BCL2L1 inhibits PGAM5.
- PGAM5 inhibits FUNDC1/107132671 [FUNDC1] by dephosphorylation.
- FUNDC1/107132671 [FUNDC1] binds GABARAPL2 group (GABARAPL2, GABARAP, GABARAPL1, MAP1LC3B, MAP1LC3C, MAP1LC3A).
- HUWE1 activates the complex of UBA52 group + MFN1 group by ubiquitination.
- The complex of PINK1 + TOMM40L/TOMM40 + TOMM70 + TOMM20L/TOMM20 + TOMM7 activates SIAH1 group (SIAH1, 100140342 [SIAH1], 100336539 [SIAH1], 101906182 [SIAH1], 101907097 [SIAH1], 112445131 [SIAH1]), ARIH1 and BECN2/BECN1.
- The complex of PINK1 + TOMM40L/TOMM40 + TOMM70 + TOMM20L/TOMM20 + TOMM7 activates PRKN by phosphorylation.
- ARIH1 activates the complex of UBA52 group + MFN1 group by ubiquitination.
- SIAH1 group activates the complex of UBA52 group + MFN1 group by ubiquitination.
- PRKN activates the complex of UBA52 group + MFN1 group by ubiquitination.
- PRKN inhibits MFN2.
- MFN2 binds OPA1.
- MUL1 activates the complex of UBA52 group + MFN1 group by ubiquitination.
- TBK1 activates SQSTM1, CALCOCO2 and OPTN by phosphorylation.
- CALCOCO2 binds GABARAPL2 group.
- SQSTM1 binds GABARAPL2 group.
- OPTN binds GABARAPL2 group.
- USP8 activates PRKN.
- USP15 inhibits MFN1 group.
- MFN1 group binds TAX1BP1, SQSTM1, CALCOCO2, OPTN and NBR1.
- TAX1BP1 binds GABARAPL2 group.
- NBR1 binds GABARAPL2 group.
- USP30 inhibits MFN1 group.
- CSNK2A1/CSNK2A2/CSNK2B inhibits FUNDC1/107132671 [FUNDC1] by phosphorylation.
- SRC inhibits FUNDC1/107132671 [FUNDC1] by phosphorylation.
- ULK1 activates FUNDC1/107132671 [FUNDC1], BNIP3 and BNIP3L by phosphorylation.
- BNIP3L binds GABARAPL2 group.
- BNIP3 binds GABARAPL2 group.
- EIF2AK3 phosphorylates EIF2S1.
- EIF2S1 activates ATF4.
- ATF4 induces expression of PRKN.
- HRAS group (HRAS, KRAS, NRAS, MRAS, RRAS, RRAS2, 100847184 [HRAS]) indirectly activates HIF1A.
- HIF1A induces expression of BNIP3 and BNIP3L.
- MAPK9/MAPK10/MAPK8 activates JUN by phosphorylation.
- E2F1 induces expression of BNIP3.
- RELA represses expression of BNIP3.
- BCL2L13 binds GABARAPL2 group.
- FKBP8 binds GABARAPL2 group.
- MUL1 binds GABARAPL2 group.
- SAMM50 binds GABARAPL2 group.
- PHB2 binds GABARAPL2 group.
- NLRX1 binds GABARAPL2 group.
- MTX2/MTX3/MTX1 binds GABARAPL2 group.
- FOXO3 activates CITED2.
- CITED2 represses expression of BNIP3L.
- SP1 induces expression of BNIP3L.
- TP53 induces expression of BNIP3L.
- RABGEF1 activates RAB5A/RAB5B/RAB5C.
- The complex of MON1B/MON1A + CCZ1 activates RAB7A/RAB7B.
- PRKN indirectly activates MITF, TFEB and TFE3.
- FIS1 activates TBC1D15/TBC1D17.
- TBC1D15/TBC1D17 activates RAB7A/RAB7B.

[Genes]
- HRAS (100298939): GTPase HRas isoform 1 [K02833]
- 100847184: GTPase HRas-like [K02833]
- UBA52 (615199): ubiquitin-ribosomal protein eL40 fusion protein [K02927]
- 784843: ubiquitin-like isoform X1 [K02927]
- 132344841: ubiquitin-ribosomal protein eS31 fusion protein-like [K02977]
- RPS27A (286839): ubiquitin-ribosomal protein eS31 fusion protein [K02977]
- CSNK2A1 (282419): casein kinase II subunit alpha [K03097; EC 2.7.11.1]
- CSNK2A2 (282420): casein kinase II subunit alpha' [K03097; EC 2.7.11.1]
- CSNK2B (539235): casein kinase II subunit beta [K03115]
- TRAF2 (512355): TNF receptor-associated factor 2 [K03173; EC 2.3.2.27]
- EIF2S1 (327694): eukaryotic translation initiation factor 2 subunit 1 [K03237]
- ATF4 (509107): cyclic AMP-dependent transcription factor ATF-4 [K04374]
- MAPK9 (534125): mitogen-activated protein kinase 9 [K04440; EC 2.7.11.24]
- MAPK10 (537631): mitogen-activated protein kinase 10 isoform 2 [K04440; EC 2.7.11.24]
- MAPK8 (539941): mitogen-activated protein kinase 8 [K04440; EC 2.7.11.24]
- JUN (280831): transcription factor Jun [K04448]
- TP53 (281542): cellular tumor antigen p53 [K04451]
- 100140342: LOW QUALITY PROTEIN: E3 ubiquitin-protein ligase SIAH1-like [K04506; EC 2.3.2.27]
- 100336539: E3 ubiquitin-protein ligase SIAH1-like [K04506; EC 2.3.2.27]
- 101906182: E3 ubiquitin-protein ligase SIAH1-like [K04506; EC 2.3.2.27]
- 101907097: E3 ubiquitin-protein ligase SIAH1-like [K04506; EC 2.3.2.27]
- 112445131: E3 ubiquitin-protein ligase SIAH1-like [K04506; EC 2.3.2.27]
- SIAH1 (534655): E3 ubiquitin-protein ligase SIAH1 [K04506; EC 2.3.2.27]
- PRKN (530858): E3 ubiquitin-protein ligase parkin [K04556; EC 2.3.2.31]
- BCL2L1 (282152): bcl-2-like protein 1 [K04570]
- SMURF1 (513902): E3 ubiquitin-protein ligase SMURF1 isoform X3 [K04678; EC 2.3.2.26]
- SMURF2 (540826): E3 ubiquitin-protein ligase SMURF2 [K04678; EC 2.3.2.26]
- SP1 (540741): transcription factor Sp1 [K04684]
- RELA (508233): transcription factor p65 [K04735]
- TBK1 (533141): serine/threonine-protein kinase TBK1 [K05410; EC 2.7.11.10]
- PINK1 (510683): PTEN induced putative kinase 1 [K05688; EC 2.7.11.1]
- SRC (535742): proto-oncogene tyrosine-protein kinase Src [K05704; EC 2.7.10.2]
- MFN2 (534574): mitofusin-2 [K06030; EC 3.6.5.-]
- SAMM50 (618777): sorting and assembly machinery component 50 homolog [K07277]
- KRAS (541140): GTPase KRas [K07827]
- NRAS (506322): GTPase NRas [K07828]
- RRAS (616503): ras-related protein R-Ras [K07829]
- RRAS2 (519269): ras-related protein R-Ras2 [K07830]
- MRAS (540803): ras-related protein M-Ras [K07831]
- RHOT1 (511257): mitochondrial Rho GTPase 1 [K07870; EC 3.6.5.-]
- RHOT2 (352959): mitochondrial Rho GTPase 2 [K07871; EC 3.6.5.-]
- RAB5A (539764): ras-related protein Rab-5A [K07887]
- RAB5B (539150): ras-related protein Rab-5B [K07888]
- RAB5C (613749): ras-related protein Rab-5C [K07889]
- RAB7A (509970): ras-related protein Rab-7a [K07897; EC 3.6.5.2]
- RAB7B (538050): ras-related protein Rab-7b [K07898]
- HIF1A (281814): hypoxia-inducible factor 1-alpha [K08268]
- BECN2 (100847722): beclin-2 [K08334]
- BECN1 (527278): beclin-1 [K08334]
- GABARAPL2 (282531): gamma-aminobutyric acid receptor-associated protein-like 2 [K08341]
- GABARAP (327715): gamma-aminobutyric acid receptor-associated protein [K08341]
- GABARAPL1 (338472): gamma-aminobutyric acid receptor-associated protein-like 1 [K08341]
- UBB (281370): polyubiquitin-B [K08770]
- UBC (444874): polyubiquitin-C [K08770]
- EIF2AK3 (535820): eukaryotic translation initiation factor 2-alpha kinase 3 precursor [K08860; EC 2.7.11.1]
- TFE3 (520800): transcription factor E3 [K09105]
- FOXO3 (535530): forkhead box protein O3 [K09408]
- MITF (407219): microphthalmia-associated transcription factor isoform M- [K09455]
- FKBP8 (512356): peptidyl-prolyl cis-trans isomerase FKBP8 [K09574; EC 5.2.1.8]
- MAP1LC3B (408001): microtubule-associated proteins 1A/1B light chain 3B [K10435]
- MAP1LC3C (507432): microtubule-associated proteins 1A/1B light chain 3C [K10435]
- MAP1LC3A (514547): microtubule-associated proteins 1A/1B light chain 3A [K10435]
- HUWE1 (511826): E3 ubiquitin-protein ligase HUWE1 [K10592; EC 2.3.2.26]
- AMFR (507541): E3 ubiquitin-protein ligase AMFR [K10636; EC 2.3.2.36]
- 100336369: LOW QUALITY PROTEIN: E3 ubiquitin-protein ligase MARCHF5 [K10660; EC 2.3.2.27]
- MARCHF5 (540937): E3 ubiquitin-protein ligase MARCHF5 [K10660; EC 2.3.2.27]
- TOMM40L (505393): mitochondrial import receptor subunit TOM40B [K11518]
- TOMM40 (510219): mitochondrial import receptor subunit TOM40 homolog [K11518]
- USP8 (538743): ubiquitin carboxyl-terminal hydrolase 8 [K11839; EC 3.4.19.12]
- USP30 (100140210): ubiquitin carboxyl-terminal hydrolase 30 [K11851; EC 3.4.19.12]
- ARIH1 (508410): E3 ubiquitin-protein ligase ARIH1 [K11968; EC 2.3.2.31]
- NLRX1 (539974): NLR family member X1 [K12653]
- VCP (507345): transitional endoplasmic reticulum ATPase [K13525]
- SQSTM1 (338045): sequestosome-1 [K14381]
- BNIP3 (615342): BCL2/adenovirus E1B 19 kDa protein-interacting protein 3 [K15464]
- BNIP3L (534615): BCL2/adenovirus E1B 19 kDa protein-interacting protein 3-like [K15465]
- BCL2L13 (617809): Bcl-2-like protein 13 [K15485]
- TFEB (510032): transcription factor EB [K15590]
- PGAM5 (508608): serine/threonine-protein phosphatase PGAM5, mitochondrial [K15637; EC 3.1.3.16]
- MUL1 (508406): mitochondrial ubiquitin ligase activator of NFKB 1 [K15688; EC 2.3.2.27]
- OPA1 (524142): dynamin-like 120 kDa protein, mitochondrial [K17079; EC 3.6.5.5]
- PHB2 (515363): prohibitin-2 [K17081]
- E2F1 (535369): transcription factor E2F1 [K17454]
- TOMM70 (507707): mitochondrial import receptor subunit TOM70 [K17768]
- TOMM20L (525594): TOMM20-like protein 1 [K17770]
- TOMM20 (781575): mitochondrial import receptor subunit TOM20 homolog [K17770]
- TOMM7 (614074): mitochondrial import receptor subunit TOM7 homolog [K17771]
- MTX2 (615424): metaxin [K17776]
- MTX3 (616872): metaxin [K17776]
- MTX1 (664655): metaxin [K17776]
- ATG9B (506862): autophagy-related protein 9B [K17907]
- ATG9A (540482): autophagy-related protein 9A [K17907]
- FIS1 (615565): mitochondrial fission 1 protein [K17969]
- AMBRA1 (517263): activating molecule in BECN1-regulated autophagy protein 1 [K17985]
- 107132671: FUN14 domain-containing protein 1-like [K17986]
- FUNDC1 (518258): FUN14 domain-containing protein 1 [K17986]
- NBR1 (515032): next to BRCA1 gene 1 protein [K17987]
- TBC1D17 (514858): TBC1 domain family member 17 [K19945]
- OPTN (534150): optineurin [K19946]
- RABGEF1 (282335): rab5 GDP/GTP exchange factor [K20131]
- TBC1D15 (534252): TBC1 domain family member 15 isoform X2 [K20168]
- MON1B (510379): vacuolar fusion protein MON1 homolog B [K20195]
- MON1A (520286): vacuolar fusion protein MON1 homolog A [K20195]
- USP15 (538284): ubiquitin carboxyl-terminal hydrolase 15 [K21343; EC 3.4.19.12]
- TAX1BP1 (535589): tax1-binding protein 1 homolog [K21347]
- CALCOCO2 (281942): calcium-binding and coiled-coil domain-containing protein 2 [K21348]
- MFN1 (515180): mitofusin 1 [K21356; EC 3.6.5.-]
- ULK1 (526310): serine/threonine-protein kinase ULK1 [K21357; EC 2.7.11.1]
- CITED2 (521378): Cbp/p300-interacting transactivator 2 [K21361]
- CCZ1 (511088): vacuolar fusion protein CCZ1 homolog [K27045]
